MapMan bin: Protein modification > lipidation > Cys-linked prenylation > farnesyl-L-cysteine lyase (FLCY)
Species: Magnolia biondii
Database: MapMan bin assignment (PLAZA 5.0)
Identifier: 18.3.2.2
Parent bin: Protein modification > lipidation > Cys-linked prenylation

Genes assigned to this bin (1):
- MBI06_g35210_MAGBIO
